Glycolysis in Brettanomyces bruxellensis

Class: Carbohydrate degradation. Proteins placed by automatic annotation (unreviewed entries).

Sub-pathway: D-glyceraldehyde 3-phosphate and glycerone phosphate from D-glucose
Step 1 of 4: hexokinase (EC 2.7.1.1); glucokinase (EC 2.7.1.2). Genes: HXK2 (DEBR0S2_11716G, A0A7D9CWS0)
  D-glucose + ATP = D-glucose 6-phosphate + ADP + H(+) [RHEA:17825]
  a D-hexose + ATP = a D-hexose 6-phosphate + ADP + H(+) [RHEA:22740]
  D-fructose + ATP = D-fructose 6-phosphate + ADP + H(+) [RHEA:16125]
Step 2 of 4: glucose-6-phosphate isomerase (EC 5.3.1.9). Genes: PGI1 (DEBR0S5_08350G, A0A7D9D0K3)
  alpha-D-glucose 6-phosphate = beta-D-fructose 6-phosphate [RHEA:11816]
Step 3 of 4: 6-phosphofructokinase (EC 2.7.1.11). Genes: PFK1 (DEBR0S1_02740G, A0A7D9GWT9), PFK2 (DEBR0S3_16578G, A0A7D9H224)
  beta-D-fructose 6-phosphate + ATP = beta-D-fructose 1,6-bisphosphate + ADP + H(+) [RHEA:16109]
Step 4 of 4: fructose-bisphosphate aldolase (EC 4.1.2.13). Genes: FBA1 (DEBR0S7_01684G, A0A7D9D1H0)
  beta-D-fructose 1,6-bisphosphate = D-glyceraldehyde 3-phosphate + dihydroxyacetone phosphate [RHEA:14729]

Sub-pathway: D-glyceraldehyde 3-phosphate from glycerone phosphate
Step 1 of 1: triose-phosphate isomerase (EC 5.3.1.1). Genes: TPI1 (DEBR0S4_11012G, A0A3F2Y7F9)
  D-glyceraldehyde 3-phosphate = dihydroxyacetone phosphate [RHEA:18585]

Sub-pathway: pyruvate from D-glyceraldehyde 3-phosphate
Step 1 of 5: glyceraldehyde-3-phosphate dehydrogenase (phosphorylating) (EC 1.2.1.12); glyceraldehyde-3-phosphate dehydrogenase (NAD(P)(+)) (phosphorylating) (EC 1.2.1.59). Genes: TDH2 (DEBR0S4_14378G, A0A7D9D017)
  D-glyceraldehyde 3-phosphate + phosphate + NAD(+) = (2R)-3-phospho-glyceroyl phosphate + NADH + H(+) [RHEA:10300]
Step 3 of 5: phosphoglycerate mutase (2,3-diphosphoglycerate-dependent) (EC 5.4.2.11); phosphoglycerate mutase (2,3-diphosphoglycerate-independent) (EC 5.4.2.12). Genes: GPM1 (DEBR0S1_11056G, A0A3F2Y0T7), DEBR0S2_08394G (A0A7D9GZ23)
  (2R)-2-phosphoglycerate = (2R)-3-phosphoglycerate [RHEA:15901]
Step 5 of 5: pyruvate kinase (EC 2.7.1.40). Genes: CDC19 (DEBR0S3_15764G, A0A7D9CYC0)
  pyruvate + ATP = phosphoenolpyruvate + ADP + H(+) [RHEA:18157]

Not placed at a step:
Other members. Genes: DEBR0S1_34398G (A0A3F2YAF6), GLK1 (DEBR0S1_33870G, A0A7D9CXN4)
